Glutathione metabolism in Cohaesibacter celericrescens

Class: Sulfur metabolism. Proteins placed by automatic annotation (unreviewed entries).

Member: glutathione gamma-glutamate hydrolase (EC 3.4.19.13); gamma-glutamyltransferase (EC 2.3.2.2). Genes: ggt (C0081_06155, A0A2N5XU38)
  glutathione + H2O = L-cysteinylglycine + L-glutamate [RHEA:28807]
  an N-terminal (5-L-glutamyl)-[peptide] + an alpha-amino acid = 5-L-glutamyl amino acid + an N-terminal L-alpha-aminoacyl-[peptide] [RHEA:23904]
  an S-substituted glutathione + H2O = an S-substituted L-cysteinylglycine + L-glutamate [RHEA:59468]
